Cytoskeleton organisation > microtubular network > alpha-beta-Tubulin heterodimer > component alpha-Tubulin
Panicum hallii, MapMan bin assignment (PLAZA 5.0)

Identifier: 20.1.1.1
Parent bin: Cytoskeleton organisation > microtubular network > alpha-beta-Tubulin heterodimer

Genes assigned to this bin (5):
Pahal.9G551400, Pahal.2G422600, Pahal.9G069400, Pahal.3G271900, Pahal.9G106200
